AGORA2 Atopobium rimae ATCC 49626: Tyrosine metabolism
Organism: Atopobium rimae ATCC 49626
3 reactions and 6 genes.

reaction | equation | compartment | EC | gene rule | PMID
34DHOXPEGOX: 3, 4-Dihydroxyphenylethyleneglycol:NAD+ Oxidoreductase | 3,4-Dihydroxymandelaldehyde + H+ + NADH <-> 3,4-Dihydroxyphenylethyleneglycol + NAD+ | cytosol | 1.1.1.1 | g.2245.peg.799 or g.2245.peg.1244 | -
4HPHACDC: 4-hydroxyphenylacetate decarboxylase | 4-hydroxyphenylacetate -> CO2 + p-Cresol | cytosol | 4.1.1.83 | 553184.4.531_40.peg or 553184.4.532_39.peg | -
TYRTA: Tyrosine Transaminase | 2-Oxoglutarate + L-tyrosine <-> 3-(4-hydroxyphenyl)pyruvate + L-glutamate | cytosol | 2.6.1.1, 2.6.1.5, 2.6.1.57, 2.6.1.9 | 553184.4.310_21.peg or 553184.4.820_16_21.peg or 553184.4.820_16_21.peg | -